One subsystem of KBase model GCF_001652565.1, a genome-scale metabolic model of Shinella sp. HZN7: 35 reactions and 290 genes.
The model file names no subsystems; reactions are grouped by the subsystem or pathway that their identifiers have in BiGG, VMH, KEGG or MetaCyc, so a group may be only a fragment of its pathway.

1. D-xylose transport via ABC system
   H2O [cytosol] + ATP [cytosol] + Xylose [extracellular space] => ADP [cytosol] + Phosphate [cytosol] + H+ [cytosol] + Xylose [cytosol]
   Genes: shn_RS15770 and shn_RS13580 and shn_RS13575 and shn_RS15765 and shn_RS13570 and shn_RS15760

2. Cob(1)alamin transport via ABC system, EC 3.6.3.33
   H2O [cytosol] + ATP [cytosol] + Cbl [extracellular space] => ADP [cytosol] + Phosphate [cytosol] + H+ [cytosol] + Cbl [cytosol]
   Genes: shn_RS24185 and shn_RS25870 and shn_RS10880

3. ATP phosphohydrolase (glycerol-3-phosphate-importing), EC 3.6.3.20, 7.6.2.j
   H2O [cytosol] + ATP [cytosol] + Glycerol-3-phosphate [extracellular space] => ADP [cytosol] + Phosphate [cytosol] + H+ [cytosol] + Glycerol-3-phosphate [cytosol]
   Genes: (shn_RS23955 and shn_RS23435 and shn_RS28770 and shn_RS14680 and shn_RS16900 and shn_RS04610 and shn_RS17330 and shn_RS24255 and shn_RS22265 and shn_RS16875 and shn_RS24325 and shn_RS29825 and shn_RS14615) or (shn_RS24225 and shn_RS22250) or (shn_RS22260 and shn_RS19015 and shn_RS23940) or (shn_RS22255 and shn_RS19020 and shn_RS19005)

4. Na+/glutamate symport
   L-Glutamate [extracellular space] + Na+ [extracellular space] <=> L-Glutamate [cytosol] + Na+ [cytosol]
   Genes: shn_RS20470

5. nonpolar-amino-acid-transporting ATPase, EC 3.6.3.22
   H2O [cytosol] + ATP [cytosol] + L-Leucine [extracellular space] => ADP [cytosol] + Phosphate [cytosol] + H+ [cytosol] + L-Leucine [cytosol]
   Genes: (shn_RS32900 and shn_RS14390 and shn_RS16200 and shn_RS16465 and shn_RS29430 and shn_RS17395 and shn_RS16005 and shn_RS22500 and shn_RS17070 and shn_RS21700) or (shn_RS16180 and shn_RS16025 and shn_RS26770) or (shn_RS17405 and shn_RS21735 and shn_RS16190 and shn_RS14400 and shn_RS16475 and shn_RS29680 and shn_RS21690) or (shn_RS14395 and shn_RS17390 and shn_RS22505 and shn_RS17065 and shn_RS29435 and shn_RS21695 and shn_RS16470 and shn_RS16010 and shn_RS32895 and shn_RS21730) or (shn_RS14405 and shn_RS23580 and shn_RS22495 and shn_RS16020 and shn_RS29425 and shn_RS16185 and shn_RS21685 and shn_RS17075 and shn_RS16480 and shn_RS17400) or (shn_RS14380 and shn_RS12445 and shn_RS16485)

6. nonpolar-amino-acid-transporting ATPase, EC 3.6.3.22
   H2O [cytosol] + ATP [cytosol] + L-Methionine [extracellular space] => ADP [cytosol] + Phosphate [cytosol] + L-Methionine [cytosol] + H+ [cytosol]
   Genes: shn_RS28670 and shn_RS28685 and shn_RS27930 and shn_RS28675 and shn_RS22560 and shn_RS22550 and shn_RS27935

7. ATP phosphohydrolase (polar-amino-acid-importing), EC 3.6.3.21
   H2O [cytosol] + ATP [cytosol] + L-Histidine [extracellular space] => ADP [cytosol] + Phosphate [cytosol] + H+ [cytosol] + L-Histidine [cytosol]
   Genes: shn_RS00845 or (shn_RS03225 and shn_RS23260 and shn_RS24305 and shn_RS16980 and shn_RS31755) or (shn_RS16985 and shn_RS29795 and shn_RS03220 and shn_RS16990)

8. ethanesulfonate transport via ABC system
   H2O [cytosol] + ATP [cytosol] + ethanesulfonate [extracellular space] => ADP [cytosol] + Phosphate [cytosol] + H+ [cytosol] + ethanesulfonate [cytosol]
   Genes: shn_RS26960 and shn_RS16675 and shn_RS23405 and shn_RS23400 and shn_RS27215 and shn_RS23415 and shn_RS23410 and shn_RS16670 and shn_RS24040 and shn_RS27220 and shn_RS26955 and shn_RS24030 and shn_RS29715 and shn_RS27905

9. ATP phosphohydrolase (taurine-importing), EC 3.6.3.36, 3.A.1.17.-
   H2O [cytosol] + ATP [cytosol] + Taurine [extracellular space] => ADP [cytosol] + Phosphate [cytosol] + H+ [cytosol] + Taurine [cytosol]
   Genes: (shn_RS26960 and shn_RS16675 and shn_RS23405 and shn_RS23400 and shn_RS27215 and shn_RS23415 and shn_RS23410 and shn_RS24040 and shn_RS16670 and shn_RS27220 and shn_RS26955 and shn_RS24030 and shn_RS29715 and shn_RS27905) or (shn_RS26950 and shn_RS27895) or (shn_RS22540 and shn_RS22870) or (shn_RS22535 and shn_RS22865) or (shn_RS22875 and shn_RS22545)

10. spermidine transport via ABC system, EC 3.6.3.31
   H2O [cytosol] + ATP [cytosol] + Spermidine [extracellular space] => ADP [cytosol] + Phosphate [cytosol] + H+ [cytosol] + Spermidine [cytosol]
   Genes: shn_RS12020 and shn_RS17255 and shn_RS17260 and shn_RS30260 and shn_RS12025 and shn_RS26225 and shn_RS12165 and shn_RS10755 and shn_RS22775 and shn_RS02750 and shn_RS25100 and shn_RS12015 and shn_RS10760 and shn_RS27830 and shn_RS24115 and shn_RS01885 and shn_RS26190 and shn_RS30275 and shn_RS25210 and shn_RS22780 and shn_RS24665 and shn_RS12155 and shn_RS22770 and shn_RS30270 and shn_RS16765 and shn_RS16770 and shn_RS11220 and shn_RS25525 and shn_RS25515 and shn_RS25410 and shn_RS01875 and shn_RS24650 and shn_RS10750 and shn_RS17210 and shn_RS30235 and shn_RS30265 and shn_RS25115 and shn_RS17215 and shn_RS16775 and shn_RS22720 and shn_RS12010 and shn_RS25520 and shn_RS25420 and shn_RS26195 and shn_RS25735 and shn_RS11225 and shn_RS15930 and shn_RS10765 and shn_RS24660 and shn_RS26185 and shn_RS17245 and shn_RS24655 and shn_RS25415 and shn_RS12170 and shn_RS26200 and shn_RS25105 and shn_RS17250 and shn_RS02755 and shn_RS25110 and shn_RS25510 and shn_RS01880 and shn_RS17225 and shn_RS17220 and shn_RS22765 and shn_RS11215 and shn_RS29170 and shn_RS25745 and shn_RS12160

11. D-methionine transport via ABC system, EC 7.4.2.j
   H2O [cytosol] + ATP [cytosol] + D-Methionine [extracellular space] => ADP [cytosol] + Phosphate [cytosol] + H+ [cytosol] + D-Methionine [cytosol]
   Genes: shn_RS28670 and shn_RS27930 and shn_RS28685 and shn_RS22560 and shn_RS28675 and shn_RS22550 and shn_RS27935

12. ATP phosphohydrolase (polar-amino-acid-importing), EC 3.6.3.21
   H2O [cytosol] + ATP [cytosol] + L-Lysine [extracellular space] => ADP [cytosol] + Phosphate [cytosol] + L-Lysine [cytosol] + H+ [cytosol]
   Genes: shn_RS16975 and shn_RS25025 and shn_RS31760 and shn_RS24285 and shn_RS23255

13. putrescine transport via ABC system, EC 3.6.3.31
   H2O [cytosol] + ATP [cytosol] + Putrescine [extracellular space] => ADP [cytosol] + Phosphate [cytosol] + H+ [cytosol] + Putrescine [cytosol]
   Genes: shn_RS12020 and shn_RS17255 and shn_RS17260 and shn_RS30260 and shn_RS12025 and shn_RS26225 and shn_RS12165 and shn_RS10755 and shn_RS02750 and shn_RS25100 and shn_RS22775 and shn_RS12015 and shn_RS27830 and shn_RS10760 and shn_RS24115 and shn_RS01885 and shn_RS26190 and shn_RS30275 and shn_RS25210 and shn_RS22780 and shn_RS24665 and shn_RS12155 and shn_RS22770 and shn_RS30270 and shn_RS11220 and shn_RS16770 and shn_RS16765 and shn_RS25525 and shn_RS25515 and shn_RS25410 and shn_RS01875 and shn_RS10750 and shn_RS24650 and shn_RS17210 and shn_RS30265 and shn_RS30235 and shn_RS16775 and shn_RS17215 and shn_RS12010 and shn_RS22720 and shn_RS25115 and shn_RS25520 and shn_RS26195 and shn_RS25420 and shn_RS25735 and shn_RS11225 and shn_RS15930 and shn_RS24660 and shn_RS10765 and shn_RS26185 and shn_RS17245 and shn_RS24655 and shn_RS25415 and shn_RS12170 and shn_RS26200 and shn_RS25105 and shn_RS17250 and shn_RS02755 and shn_RS25510 and shn_RS25110 and shn_RS01880 and shn_RS17225 and shn_RS17220 and shn_RS22765 and shn_RS11215 and shn_RS29170 and shn_RS25745 and shn_RS12160

14. 3-phenylpropionate transport via proton symport, reversible
   H+ [extracellular space] + Phenylpropanoate [extracellular space] <=> H+ [cytosol] + Phenylpropanoate [cytosol]
   Genes: shn_RS09880

15. L-arabinose transport via ABC system
   H2O [cytosol] + ATP [cytosol] + L-Arabinose [extracellular space] => ADP [cytosol] + Phosphate [cytosol] + H+ [cytosol] + L-Arabinose [cytosol]
   Genes: (shn_RS23905 and shn_RS13495 and shn_RS16370) or (shn_RS13490 and shn_RS02650) or shn_RS23895

16. ATP phosphohydrolase (disaccharide-importing), EC 3.6.3.18
   H2O [cytosol] + ATP [cytosol] + Amylotriose [extracellular space] => ADP [cytosol] + Phosphate [cytosol] + H+ [cytosol] + Amylotriose [cytosol]
   Genes: shn_RS14685 and shn_RS24430 and shn_RS24850 and shn_RS16715 and shn_RS23785 and shn_RS25325 and shn_RS28755 and shn_RS23810 and shn_RS24425 and shn_RS23450 and shn_RS29180 and shn_RS04615 and shn_RS24235 and shn_RS28760 and shn_RS24405 and shn_RS24555 and shn_RS24265 and shn_RS32280 and shn_RS29830 and shn_RS24550 and shn_RS23445 and shn_RS14625 and shn_RS29840 and shn_RS29835 and shn_RS23790 and shn_RS23780 and shn_RS24845 and shn_RS24565 and shn_RS16865 and shn_RS24560

17. ATP phosphohydrolase (polar-amino-acid-importing), EC 3.6.3.21
   H2O [cytosol] + ATP [cytosol] + L-Aspartate [extracellular space] => ADP [cytosol] + Phosphate [cytosol] + L-Aspartate [cytosol] + H+ [cytosol]
   Genes: shn_RS12335 and shn_RS12330 and shn_RS09465 and shn_RS27890 and shn_RS25340 and shn_RS27880 and shn_RS33840 and shn_RS16505 and shn_RS12340 and shn_RS02580 and shn_RS09475 and shn_RS25345 and shn_RS26080 and shn_RS25335

18. Maltose-ABC transport, EC 3.6.3.18, 3.6.3.19, 3.A.1.1.-
   H2O [cytosol] + ATP [cytosol] + Maltose [extracellular space] => ADP [cytosol] + Phosphate [cytosol] + H+ [cytosol] + Maltose [cytosol]
   Genes: (shn_RS23790 and shn_RS24850 and shn_RS16715 and shn_RS25325 and shn_RS24565) or (shn_RS14685 and shn_RS24430 and shn_RS23785 and shn_RS28755 and shn_RS23810 and shn_RS24425 and shn_RS23450 and shn_RS29180 and shn_RS04615 and shn_RS24235 and shn_RS28760 and shn_RS24405 and shn_RS24555 and shn_RS24265 and shn_RS32280 and shn_RS29830 and shn_RS24550 and shn_RS23445 and shn_RS14625 and shn_RS29840 and shn_RS29835 and shn_RS23780 and shn_RS24845 and shn_RS16865 and shn_RS24560)

19. ATP phosphohydrolase (polar-amino-acid-importing), EC 3.6.3.21
   H2O [cytosol] + ATP [cytosol] + L-Glutamate [extracellular space] => ADP [cytosol] + Phosphate [cytosol] + L-Glutamate [cytosol] + H+ [cytosol]
   Genes: shn_RS12335 and shn_RS09465 and shn_RS33840 and shn_RS27890 and shn_RS12330 and shn_RS27880 and shn_RS25340 and shn_RS12340 and shn_RS02580 and shn_RS09475 and shn_RS16505 and shn_RS25345 and shn_RS26080 and shn_RS25335

20. Isethionate transport via ABC system
   H2O [cytosol] + ATP [cytosol] + Isethionate [extracellular space] => ADP [cytosol] + Phosphate [cytosol] + H+ [cytosol] + Isethionate [cytosol]
   Genes: shn_RS26960 and shn_RS16675 and shn_RS26955 and shn_RS27215 and shn_RS23400 and shn_RS23405 and shn_RS23415 and shn_RS23410 and shn_RS16670 and shn_RS24040 and shn_RS24030 and shn_RS27220 and shn_RS29715 and shn_RS27905

21. butanesulfonate transport via ABC system
   H2O [cytosol] + ATP [cytosol] + butanesulfonate [extracellular space] => ADP [cytosol] + Phosphate [cytosol] + H+ [cytosol] + butanesulfonate [cytosol]
   Genes: shn_RS26960 and shn_RS16675 and shn_RS27215 and shn_RS23400 and shn_RS23405 and shn_RS23415 and shn_RS23410 and shn_RS24040 and shn_RS16670 and shn_RS27220 and shn_RS26955 and shn_RS24030 and shn_RS29715 and shn_RS27905

22. Glycine betaine transport via ABC system, EC 3.A.1.12.-
   H2O [cytosol] + ATP [cytosol] + BET [extracellular space] => ADP [cytosol] + Phosphate [cytosol] + H+ [cytosol] + BET [cytosol]
   Genes: (shn_RS23165 and shn_RS23635 and shn_RS10505 and shn_RS27255) or (shn_RS23630 and shn_RS13225 and shn_RS10495 and shn_RS05665 and shn_RS23160)

23. nonpolar-amino-acid-transporting ATPase, EC 3.6.3.22
   H2O [cytosol] + ATP [cytosol] + L-Proline [extracellular space] => ADP [cytosol] + Phosphate [cytosol] + H+ [cytosol] + L-Proline [cytosol]
   Genes: (shn_RS23635 and shn_RS23165 and shn_RS10505 and shn_RS27255) or (shn_RS23630 and shn_RS13225 and shn_RS10495 and shn_RS05665 and shn_RS23160)

24. ATP phosphohydrolase (polar-amino-acid-importing), EC 3.6.3.21, 3.A.1.3.-
   H2O [cytosol] + ATP [cytosol] + L-Arginine [extracellular space] => ADP [cytosol] + Phosphate [cytosol] + L-Arginine [cytosol] + H+ [cytosol]
   Genes: shn_RS29235 and shn_RS23250 and shn_RS31765 and shn_RS32335

25. arginine/ornithine antiporter
   L-Arginine [extracellular space] + Ornithine [cytosol] <=> L-Arginine [cytosol] + Ornithine [extracellular space]
   Genes: shn_RS30760 and shn_RS30655 and shn_RS20420 and shn_RS31680

26. ornithine transport via ABC system, EC 3.6.3.21
   H2O [cytosol] + ATP [cytosol] + Ornithine [extracellular space] => ADP [cytosol] + Phosphate [cytosol] + Ornithine [cytosol] + H+ [cytosol]
   Genes: shn_RS16975 and shn_RS25025 and shn_RS31760 and shn_RS24285 and shn_RS23255

27. monosaccharide-transporting ATPase, EC 3.6.3.17
   H2O [cytosol] + ATP [cytosol] + D-Ribose [extracellular space] => ADP [cytosol] + Phosphate [cytosol] + H+ [cytosol] + D-Ribose [cytosol]
   Genes: shn_RS27965 and shn_RS19640 and shn_RS25550 and shn_RS26140 and shn_RS27090 and shn_RS26010 and shn_RS03075 and shn_RS23320 and shn_RS02655 and shn_RS27375 and shn_RS23335 and shn_RS25270 and shn_RS29745 and shn_RS27360 and shn_RS23685 and shn_RS27370 and shn_RS29740 and shn_RS26150 and shn_RS27955 and shn_RS27085 and shn_RS23535 and shn_RS23330 and shn_RS26020 and shn_RS23680 and shn_RS27080 and shn_RS26015 and shn_RS25260 and shn_RS23325 and shn_RS26145 and shn_RS32765

28. sulfoacetate transport via ABC system
   H2O [cytosol] + ATP [cytosol] + Sulfoacetate [extracellular space] => ADP [cytosol] + Phosphate [cytosol] + H+ [cytosol] + Sulfoacetate [cytosol]
   Genes: shn_RS26960 and shn_RS16675 and shn_RS26955 and shn_RS27215 and shn_RS23400 and shn_RS23405 and shn_RS23415 and shn_RS23410 and shn_RS24040 and shn_RS16670 and shn_RS27220 and shn_RS24030 and shn_RS29715 and shn_RS27905

29. maltohexaose transport via ABC system
   H2O [cytosol] + ATP [cytosol] + Maltohexaose [extracellular space] => ADP [cytosol] + Phosphate [cytosol] + H+ [cytosol] + Maltohexaose [cytosol]
   Genes: (shn_RS29835 and shn_RS29180 and shn_RS24430 and shn_RS23785 and shn_RS23445 and shn_RS28755 and shn_RS24555) or (shn_RS14685 and shn_RS32280 and shn_RS29830 and shn_RS24235 and shn_RS23780 and shn_RS24845 and shn_RS14625 and shn_RS28760 and shn_RS23450 and shn_RS16865 and shn_RS24560) or (shn_RS23790 and shn_RS24850 and shn_RS16715 and shn_RS25325 and shn_RS24565) or (shn_RS04615 and shn_RS24550 and shn_RS23810 and shn_RS24425 and shn_RS24405 and shn_RS24265 and shn_RS29840)

30. nonpolar-amino-acid-transporting ATPase, EC 3.6.3.22
   H2O [cytosol] + ATP [cytosol] + L-Isoleucine [extracellular space] => ADP [cytosol] + Phosphate [cytosol] + H+ [cytosol] + L-Isoleucine [cytosol]
   Genes: (shn_RS32900 and shn_RS14390 and shn_RS16200 and shn_RS16465 and shn_RS29430 and shn_RS17395 and shn_RS16005 and shn_RS22500 and shn_RS17070 and shn_RS21700) or (shn_RS16180 and shn_RS16025 and shn_RS26770) or (shn_RS17405 and shn_RS21735 and shn_RS16190 and shn_RS14400 and shn_RS16475 and shn_RS29680 and shn_RS21690) or (shn_RS14395 and shn_RS17390 and shn_RS17065 and shn_RS22505 and shn_RS29435 and shn_RS21695 and shn_RS16470 and shn_RS16010 and shn_RS32895 and shn_RS21730) or (shn_RS14405 and shn_RS23580 and shn_RS22495 and shn_RS29425 and shn_RS16020 and shn_RS16185 and shn_RS21685 and shn_RS17075 and shn_RS16480 and shn_RS17400)

31. methanesulfonate transport via ABC system
   H2O [cytosol] + ATP [cytosol] + methanesulfonate [extracellular space] => ADP [cytosol] + Phosphate [cytosol] + H+ [cytosol] + methanesulfonate [cytosol]
   Genes: shn_RS26960 and shn_RS16675 and shn_RS23405 and shn_RS27215 and shn_RS23400 and shn_RS23415 and shn_RS23410 and shn_RS24040 and shn_RS16670 and shn_RS24030 and shn_RS26955 and shn_RS27220 and shn_RS29715 and shn_RS27905

32. ATP phosphohydrolase (polar-amino-acid-importing), EC 3.6.3.21, 7.4.2.1
   H2O [cytosol] + ATP [cytosol] + L-Glutamine [extracellular space] => ADP [cytosol] + Phosphate [cytosol] + L-Glutamine [cytosol] + H+ [cytosol]
   Genes: shn_RS24605 and shn_RS24615 and shn_RS02595

33. nonpolar-amino-acid-transporting ATPase, EC 3.6.3.22
   H2O [cytosol] + ATP [cytosol] + L-Valine [extracellular space] => ADP [cytosol] + Phosphate [cytosol] + H+ [cytosol] + L-Valine [cytosol]
   Genes: (shn_RS32900 and shn_RS14390 and shn_RS16200 and shn_RS16005 and shn_RS16465 and shn_RS29430 and shn_RS17395 and shn_RS22500 and shn_RS17070 and shn_RS21700) or (shn_RS16180 and shn_RS16025 and shn_RS26770) or (shn_RS17405 and shn_RS21735 and shn_RS16190 and shn_RS14400 and shn_RS16475 and shn_RS29680 and shn_RS21690) or (shn_RS14395 and shn_RS17390 and shn_RS22505 and shn_RS17065 and shn_RS29435 and shn_RS21695 and shn_RS16470 and shn_RS16010 and shn_RS32895 and shn_RS21730) or (shn_RS14405 and shn_RS23580 and shn_RS22495 and shn_RS16020 and shn_RS29425 and shn_RS16185 and shn_RS21685 and shn_RS17075 and shn_RS16480 and shn_RS17400)

34. thiamine transport via ABC system, EC 7.6.2.p
   H2O [cytosol] + ATP [cytosol] + Thiamin [extracellular space] => ADP [cytosol] + Phosphate [cytosol] + H+ [cytosol] + Thiamin [cytosol]
   Genes: shn_RS19235 and shn_RS19240 and shn_RS19230

35. D-glucose transport via PEP:Pyr PTS
   D-Glucose [extracellular space] + Phosphoenolpyruvate [cytosol] => Pyruvate [cytosol] + D-glucose-6-phosphate [cytosol]

Genes: shn_RS16975, shn_RS25025, shn_RS31760, shn_RS24285, shn_RS23255, shn_RS15770, shn_RS13580, shn_RS13575, shn_RS15765, shn_RS13570, shn_RS15760, shn_RS24185, shn_RS25870, shn_RS10880, shn_RS23955, shn_RS23435, shn_RS28770, shn_RS14680, shn_RS16900, shn_RS04610, shn_RS17330, shn_RS24255, shn_RS22265, shn_RS16875, shn_RS24325, shn_RS29825, shn_RS14615, shn_RS24225, shn_RS22250, shn_RS22260, shn_RS19015, shn_RS23940, shn_RS22255, shn_RS19020, shn_RS19005, shn_RS20470, shn_RS32900, shn_RS14390, shn_RS16200, shn_RS16465, shn_RS29430, shn_RS17395, shn_RS16005, shn_RS22500, shn_RS17070, shn_RS21700, shn_RS16180, shn_RS16025, shn_RS26770, shn_RS17405, shn_RS21735, shn_RS16190, shn_RS14400, shn_RS16475, shn_RS29680, shn_RS21690, shn_RS14395, shn_RS17390, shn_RS22505, shn_RS17065, shn_RS29435, shn_RS21695, shn_RS16470, shn_RS16010, shn_RS32895, shn_RS21730, shn_RS14405, shn_RS23580, shn_RS22495, shn_RS16020, shn_RS29425, shn_RS16185, shn_RS21685, shn_RS17075, shn_RS16480, shn_RS17400, shn_RS14380, shn_RS12445, shn_RS16485, shn_RS30760, shn_RS30655, shn_RS20420, shn_RS31680, shn_RS28670, shn_RS28685, shn_RS27930, shn_RS28675, shn_RS22560, shn_RS22550, shn_RS27935, shn_RS00845, shn_RS03225, shn_RS23260, shn_RS24305, shn_RS16980, shn_RS31755, shn_RS16985, shn_RS29795, shn_RS03220, shn_RS16990, shn_RS26960, shn_RS16675, shn_RS23405, shn_RS23400, shn_RS27215, shn_RS23415, shn_RS23410, shn_RS16670, shn_RS24040, shn_RS27220, shn_RS26955, shn_RS24030, shn_RS29715, shn_RS27905, shn_RS26950, shn_RS27895, shn_RS22540, shn_RS22870, shn_RS22535, shn_RS22865, shn_RS22875, shn_RS22545, shn_RS12020, shn_RS17255, shn_RS17260, shn_RS30260, shn_RS12025, shn_RS26225, shn_RS12165, shn_RS10755, shn_RS22775, shn_RS02750, shn_RS25100, shn_RS12015, shn_RS10760, shn_RS27830, shn_RS24115, shn_RS01885, shn_RS26190, shn_RS30275, shn_RS25210, shn_RS22780, shn_RS24665, shn_RS12155, shn_RS22770, shn_RS30270, shn_RS16765, shn_RS16770, shn_RS11220, shn_RS25525, shn_RS25515, shn_RS25410, shn_RS01875, shn_RS24650, shn_RS10750, shn_RS17210, shn_RS30235, shn_RS30265, shn_RS25115, shn_RS17215, shn_RS16775, shn_RS22720, shn_RS12010, shn_RS25520, shn_RS25420, shn_RS26195, shn_RS25735, shn_RS11225, shn_RS15930, shn_RS10765, shn_RS24660, shn_RS26185, shn_RS17245, shn_RS24655, shn_RS25415, shn_RS12170, shn_RS26200, shn_RS25105, shn_RS17250, shn_RS02755, shn_RS25110, shn_RS25510, shn_RS01880, shn_RS17225, shn_RS17220, shn_RS22765, shn_RS11215, shn_RS29170, shn_RS25745, shn_RS12160, shn_RS09880, shn_RS23905, shn_RS13495, shn_RS16370, shn_RS13490, shn_RS02650, shn_RS23895, shn_RS14685, shn_RS24430, shn_RS24850, shn_RS16715, shn_RS23785, shn_RS25325, shn_RS28755, shn_RS23810, shn_RS24425, shn_RS23450, shn_RS29180, shn_RS04615, shn_RS24235, shn_RS28760, shn_RS24405, shn_RS24555, shn_RS24265, shn_RS32280, shn_RS29830, shn_RS24550, shn_RS23445, shn_RS14625, shn_RS29840, shn_RS29835, shn_RS23790, shn_RS23780, shn_RS24845, shn_RS24565, shn_RS16865, shn_RS24560, shn_RS12335, shn_RS12330, shn_RS09465, shn_RS27890, shn_RS25340, shn_RS27880, shn_RS33840, shn_RS16505, shn_RS12340, shn_RS02580, shn_RS09475, shn_RS25345, shn_RS26080, shn_RS25335, shn_RS23165, shn_RS23635, shn_RS10505, shn_RS27255, shn_RS23630, shn_RS13225, shn_RS10495, shn_RS05665, shn_RS23160, shn_RS29235, shn_RS23250, shn_RS31765, shn_RS32335, shn_RS27965, shn_RS19640, shn_RS25550, shn_RS26140, shn_RS27090, shn_RS26010, shn_RS03075, shn_RS23320, shn_RS02655, shn_RS27375, shn_RS23335, shn_RS25270, shn_RS29745, shn_RS27360, shn_RS23685, shn_RS27370, shn_RS29740, shn_RS26150, shn_RS27955, shn_RS27085, shn_RS23535, shn_RS23330, shn_RS26020, shn_RS23680, shn_RS27080, shn_RS26015, shn_RS25260, shn_RS23325, shn_RS26145, shn_RS32765, shn_RS24605, shn_RS24615, shn_RS02595, shn_RS19235, shn_RS19240, shn_RS19230

Subsystem: Transport, Inner Membrane